Riboflavin/FAD biosynthesis in Pelodictyon luteolum DSM 273

Genome GCF_000012485.1 (Chlorobiota); 7 of 12 orthologous groups present.

- ribA, GTP cyclohydrolase II (COG0807; EC 3.5.4.25): PLUT_RS08235 (WP_011358317.1, 409 aa)
  GTP + 4 H2O = 2,5-diamino-6-hydroxy-4-(5-phosphoribosylamino)-pyrimidine + formate + 2 phosphate + 3 H(+)
- RibD1, Diaminohydroxyphosphoribosylaminopyrimidine deaminase (COG0117; EC 3.5.4.26): PLUT_RS03805 (WP_011357476.1, 366 aa)
  2,5-diamino-6-hydroxy-4-(5-phosphoribosylamino)-pyrimidine + H2O + H(+) = 5-amino-6-(5-phospho-D-ribosylamino)uracil + NH4(+)
- RibD2, 5-amino-6-(5-phosphoribosylamino)uracil reductase (COG1985; EC 1.1.1.193): PLUT_RS03805 (WP_011357476.1, 366 aa)
  5-amino-6-(5-phospho-D-ribitylamino)uracil + NADP(+) = 5-amino-6-(5-phospho-D-ribosylamino)uracil + NADPH + H(+)
- RibB, 3,4-dihydroxy-2-butanone 4-phosphate synthase (COG0108; EC 4.1.99.12): PLUT_RS08235 (WP_011358317.1, 409 aa)
  D-ribulose 5-phosphate = (2S)-2-hydroxy-3-oxobutyl phosphate + formate + H(+)
- RibE, 6,7-dimethyl-8-ribityllumazine synthase (COG0054; EC 2.5.1.78): PLUT_RS10290 (WP_011358701.1, 155 aa)
  (2S)-2-hydroxy-3-oxobutyl phosphate + 5-amino-6-(D-ribitylamino)uracil = 6,7-dimethyl-8-(1-D-ribityl)lumazine + phosphate + 2 H2O + H(+)
- RibC, Riboflavin synthase (COG0307; EC 2.5.1.9): PLUT_RS03825 (WP_011357480.1, 217 aa)
  2 6,7-dimethyl-8-(1-D-ribityl)lumazine + H(+) = 5-amino-6-(D-ribitylamino)uracil + riboflavin
- RibF1, FAD synthase (COG0196; EC 2.7.7.2): PLUT_RS09175 (WP_011358502.1, 320 aa)
  FMN + ATP + H(+) = FAD + diphosphate
Not found in this genome: gch3 (COG2429), ArfB (COG1402), RibCA (COG1731), RifK (COG1339), RibL (COG0615)
